Organism: Selaginella moellendorffii
Source: MapMan bin assignment (PLAZA 5.0)

Genes assigned to this bin (3):
- SMO143G0286
- SMO236G0085
- SMO169G0208

MapMan bin: Enzyme classification > EC_1 oxidoreductases > EC_1.18 oxidoreductase acting on iron-sulfur protein as donor
Identifier: 50.1.17
Parent bin: Enzyme classification > EC_1 oxidoreductases
